# Cell wall organisation > lignin > monolignol glycosylation and deglycosylation > coniferin beta-glucosidase

Organism: Magnolia biondii
Source: MapMan bin assignment (PLAZA 5.0)

Genes assigned to this bin (3):
- MBI02_g19261_MAGBIO
- MBI07_g22615_MAGBIO
- MBI07_g31515_MAGBIO

Identifier: 21.6.3.2
Parent bin: Cell wall organisation > lignin > monolignol glycosylation and deglycosylation
